One subsystem of phaeogem Chordaria linearis, a genome-scale metabolic model of Chordaria linearis: 5 reactions and 23 genes.

- a 2,3,4-saturated fatty acid + coenzyme A + ATP => a 2,3,4-saturated fatty acyl CoA + diphosphate + AMP in the cytosol. 2,3,4-saturated fatty acyl-CoA synthetase, encoded by (C_linearis_contig7_14428_1) or (C_linearis_contig5_11584_1) or (C_linearis_contig76_15221_1) or (C_linearis_contig44_10836_1).
- a 2,3,4-saturated fatty acyl CoA + dioxygen => a (2E)-2-enoyl-CoA + hydrogen peroxide in the cytosol. acyl-CoA oxidase (octadecanoyl-CoA), peroxisomal, encoded by (C_linearis_contig4_9946_1) or (C_linearis_contig4_9938_1) or (C_linearis_contig21_5360_1).
- a (2E)-2-enoyl-CoA + H2O => a 2,3,4-saturated (3S)-3-hydroxyacyl-CoA in the cytosol. enoyl-CoA hydratase, encoded by (C_linearis_contig66_13882_1) or (C_linearis_contig11_1390_1) or (C_linearis_contig11_1278_1) or (C_linearis_contig2_4725_1) or (C_linearis_contig43_10643_1) or (C_linearis_contig53_12264_1) or (C_linearis_contig6_12987_1) or (C_linearis_contig6_13133_1).
- a 2,3,4-saturated (3S)-3-hydroxyacyl-CoA + NAD+ => a 2,3,4-saturated 3-oxoacyl-CoA + NADH + H+ in the cytosol. 3-hydroxyacyl-CoA dehydrogenase, encoded by (C_linearis_contig11_1278_1) or (C_linearis_contig62_13486_1) or (C_linearis_contig2_4725_1) or (C_linearis_contig39_9686_1) or (C_linearis_contig53_12264_1) or (C_linearis_contig6_13133_1) or (C_linearis_contig75_15130_1) or (C_linearis_contig13_2333_1) or (C_linearis_contig6_13002_1) or (C_linearis_contig62_13488_1).
- a 2,3,4-saturated 3-oxoacyl-CoA + coenzyme A => a 2,3,4-saturated fatty acyl CoA + acetyl-CoA in the cytosol. 2-methylacetoacetyl-CoA thiolase [misleading], encoded by (C_linearis_contig66_13894_1) or (C_linearis_contig4_9946_1) or (C_linearis_contig10_625_1) or (C_linearis_contig2_4725_1) or (C_linearis_contig11_1278_1).

Genes: C_linearis_contig7_14428_1, C_linearis_contig5_11584_1, C_linearis_contig76_15221_1, C_linearis_contig44_10836_1, C_linearis_contig66_13882_1, C_linearis_contig11_1390_1, C_linearis_contig11_1278_1, C_linearis_contig2_4725_1, C_linearis_contig43_10643_1, C_linearis_contig53_12264_1, C_linearis_contig6_12987_1, C_linearis_contig6_13133_1, C_linearis_contig66_13894_1, C_linearis_contig4_9946_1, C_linearis_contig10_625_1, C_linearis_contig62_13486_1, C_linearis_contig39_9686_1, C_linearis_contig75_15130_1, C_linearis_contig13_2333_1, C_linearis_contig6_13002_1, C_linearis_contig62_13488_1, C_linearis_contig4_9938_1, C_linearis_contig21_5360_1

Subsystem: fatty acid beta-oxidation II (peroxisome)